Organism: Arabidopsis thaliana. PlantSEED functional roles with their genes and reactions.

Glucose-1-phosphate guanylyltransferase (EC 2.7.7.34) [cytosol]
  genes: none assigned
  GTP + H+ + Glucose-1-phosphate <=> PPi + GDP-glucose
Glucokinase (EC 2.7.1.2) [cytosol]
  genes: none assigned
  ATP + beta-D-Glucose <=> ADP + H+ + beta-D-Glucose 6-phosphate
Hexokinase (EC 2.7.1.1) [mitochondria]
  genes: ATHXK4 (AT3G20040), HXK1 (AT4G29130), HXK2 (AT2G19860), HKL1 (AT1G50460)
  ATP + beta-D-Glucose <=> ADP + H+ + beta-D-Glucose 6-phosphate
  ATP + MANNOSE <=> ADP + H+ + D-mannose-6-phosphate
  ATP + alpha-D-Galactose <=> ADP + H+ + D-Galactose 1-phosphate
  ATP + alpha-D-Glucose <=> ADP + H+ + alpha-D-Glucose 6-phosphate
  ATP + beta-D-Fructose <=> ADP + H+ + beta-D-Fructose 6-phosphate
  references: PMID 12941966, PMID 17234224, PMID 17530285, PMID 10402427, PMID 11197321, PMID 11851922, PMID 12690200, PMID 12953122, PMID 12970477, PMID 16920781, PMID 17234224, PMID 17324236, PMID 17530285, PMID 18481082, PMID 19010999, PMID 11197321, PMID 11851922, PMID 12090625, PMID 16920781, PMID 17234224, PMID 18481082, PMID 9014361, PMID 12941966, PMID 17234224, PMID 18481082, PMID 22366209
  localisation of AT1G50460: SUBA: GFP and MS multiple data mito; PPDB:  targetP secreted; curated: intermembrane space/outer mitochondrial membrane GFP ; activity isolated mitochondria removed by protease [PMID:12953116]; Predotar: ER; WolfPsort: chlo: 12, cyto: 1; Has signal peptide (PMID:12953116)
  localisation of AT2G19860: SUBA: GFP and MS multiple data mito; PPDB:  targetP secreted;  Predotar: elsewhere; WolfPsort: chlo: 12, nucl: 1; Has signal peptide. Lit: GFP mito but activity removed by protease treatment of mitochondria [PMID:23257241]
  localisation of AT4G29130: SUBA: GFP mito; MS: mito and plastid, 2 results plasma membrane and vacuole; PPDB: curated mito [PMID:17530285]; Has three intramembrane sections; Predotar: elsewhere; WolfPsort: chlo: 12, nucl: 1; Has signal peptide (PMID:17530285)
  localisation of AT3G20040: SUBA: GFP and MS mitochondrion; PPDB: proteome curated mito; Predotar: ER; WolfPsort: chlo: 12, cyto: 1; No signal peptide 
Glucose-6-phosphate isomerase (EC 5.3.1.9) [cytosol, plastid]
  genes: AT5G42740, PGI1 (AT4G24620)
  beta-D-Glucose 6-phosphate <=> D-fructose-6-phosphate
  alpha-D-Glucose 6-phosphate <=> beta-D-Fructose 6-phosphate
  references: PMID 10806248, PMID 8293986, PMID 10806248, PMID 18599644
  localisation of AT5G42740: PPDB: targetP predicted cytosol; Not plastid supported by in house experiments; Predotar and WolfPsort: cytosol; No signal peptide.
  localisation of AT4G24620: SUBA: MS multiple results plastid; PPDB: proteomes, in house experiments and targetP predicted: plastid; Predotar: plastid; WolfPsort: chlo: 11, mito: 3; Has signal peptide. (PMID:10806248)
L-fucose kinase (EC 2.7.1.52) [cytosol]
  genes: FKGP (AT1G01220)
  ATP + L-Fucose <=> ADP + H+ + L-Fucose 1-phosphate
Fucose-1-phosphate guanylyltransferase (EC 2.7.7.30) [cytosol]
  genes: FKGP (AT1G01220)
  GTP + H+ + L-Fucose 1-phosphate <=> PPi + GUANOSINE_DIPHOSPHATE_FUCOSE
GDP-L-fucose synthetase (EC 1.1.1.271) [cytosol]
  genes: GER2 (AT1G17890), GER1 (AT1G73250)
  NADP + GUANOSINE_DIPHOSPHATE_FUCOSE <=> NADPH + H+ + GDP-4-dehydro-D-rhamnose
Mannose-6-phosphate isomerase (EC 5.3.1.8) [cytosol]
  genes: DIN9 (AT1G67070), MEE31 (AT3G02570)
  D-mannose-6-phosphate <=> beta-D-Fructose 6-phosphate
Phosphomannomutase (EC 5.4.2.8) [cytosol]
  genes: PMM (AT2G45790)
  D-mannose-6-phosphate <=> D-Mannose1-phosphate
Mannose-1-phosphate guanylyltransferase (EC 2.7.7.13 ) [cytosol]
  genes: CYT1 (AT2G39770)
  GTP + H+ + D-Mannose1-phosphate <=> PPi + GDP-mannose
GDP-mannose 4,6-dehydratase (EC 4.2.1.47) [cytosol]
  genes: MUR1 (AT3G51160), GMD1 (AT5G66280)
  GDP-mannose => H2O + GDP-4-dehydro-D-rhamnose
Phosphoglucomutase (EC 5.4.2.2) [plastid, cytosol]
  genes: PGM2 (AT1G70730), PGM (AT5G51820), PGM3 (AT1G23190)
  Glucose-1-phosphate <=> alpha-D-Glucose 6-phosphate
Spontaneous Reaction [cytosol]
  genes: none assigned
  alpha-D-Glucose 6-phosphate <=> beta-D-Glucose 6-phosphate
GDP-mannose 3,5-epimerase (EC 5.1.3.18) [cytosol]
  genes: GME (AT5G28840)
  GDP-mannose <=> GDP-L-galactose
  GDP-mannose <=> GDP-L-gulose

PlantSEED subsystem: GDP-sugars biosynthesis and interconversions.
Class: Carbohydrates
MetaCyc pathways covered: GDP-L-galactose biosynthesis; GDP-mannose biosynthesis; GDP-glucose biosynthesis; GDP-L-fucose biosynthesis II (from L-fucose); GDP-L-fucose biosynthesis I (from GDP-D-mannose)